# Nicotinate and nicotinamide metabolism - Bartonella tribocorum BM1374166
KEGG pathway btx00760
Organism: Bartonella tribocorum BM1374166 (Prokaryotes > Bacteria > Alphaproteobacteria > Bartonella)
The steps and any description are KEGG's general ones. This genome's genes are matched to them by orthology.
Class: Metabolism > Metabolism of cofactors and vitamins

Reactions:
Nicotinate D-ribonucleotide <=> Deamino-NAD+. ATP + Nicotinate D-ribonucleotide <=> Diphosphate + Deamino-NAD+ (R03005, EC 2.7.7.18). Catalysed by nicotinate-nucleotide adenylyltransferase: nadD (BM1374166_00157).
Deamino-NAD+ => NAD+. ATP + Deamino-NAD+ + Ammonia <=> AMP + Diphosphate + NAD+ (R00189, EC 6.3.1.5). Catalysed by NAD+ synthase: nadE (BM1374166_00874).
Nicotinate D-ribonucleotide <=> Nicotinate. Nicotinate D-ribonucleotide + Diphosphate + ADP + Orthophosphate <=> Nicotinate + 5-Phospho-alpha-D-ribose 1-diphosphate + ATP + H2O + H+ (R01724, EC 6.3.4.21). Catalysed by nicotinate phosphoribosyltransferase: pncB (BM1374166_00079).
Deamino-NAD+ => Nicotinate D-ribonucleotide. Deamino-NAD+ + H2O <=> AMP + Nicotinate D-ribonucleotide (R03004, EC 3.6.1.9). Catalysed by nucleoside triphosphate diphosphatase: mazG (BM1374166_01264).
Nicotinamide => Nicotinate. Nicotinamide + H2O <=> Nicotinate + Ammonia (R01268, EC 3.5.1.19). Catalysed by nicotinamidase/pyrazinamidase: pncA (BM1374166_01534).
NAD+ => Nicotinamide D-ribonucleotide. NAD+ + H2O <=> AMP + Nicotinamide D-ribonucleotide (R00103, EC 3.6.1.9). Catalysed by nucleoside triphosphate diphosphatase: mazG.
Nicotinamide D-ribonucleotide <=> NAD+. ATP + Nicotinamide D-ribonucleotide <=> Diphosphate + NAD+ (R00137, EC 2.7.7.18). Catalysed by nicotinate-nucleotide adenylyltransferase: nadD.
NAD+ => NADP+. ATP + NAD+ <=> ADP + NADP+ (R00104, EC 2.7.1.23). Catalysed by NAD+ kinase: ppnK (BM1374166_00877).
Nicotinamide D-ribonucleotide => Nicotinate D-ribonucleotide. Nicotinamide D-ribonucleotide + H2O <=> Nicotinate D-ribonucleotide + Ammonia (R02322, EC 3.5.1.42). Catalysed by nicotinamide-nucleotide amidase: cinA (BM1374166_00808).
